docosahexaenoate biosynthesis III (6-desaturase, mammals) in Ectocarpus fasciculatus
Subsystem of 16bestgem Ectocarpus fasciculatus MALE, a genome-scale metabolic model of Ectocarpus fasciculatus. It holds 10 reactions and 32 genes.

reaction | equation | compartment | EC | gene rule | PMID
RXN-13443 | (5Z,8Z,11Z,14Z,17Z)-3-oxodocosapentaenoyl-CoA + NAD(P)H + H+ => (3R,5Z,8Z,11Z,14Z,17Z)-3-hydroxydocosapentaenoyl-CoA + NAD(P)+ | cytosol | - | (E_fasciculatus_M_contig131_2858_1) or (E_fasciculatus_M_contig3_9810_1) | -
RXN-13444 | (3R,5Z,8Z,11Z,14Z,17Z)-3-hydroxydocosapentaenoyl-CoA => (2E,7Z,10Z,13Z,16Z,19Z)-docosahexaenoyl-CoA + H2O | cytosol | - | (E_fasciculatus_M_contig42_12891_1) or (E_fasciculatus_M_contig81_17863_1 and E_fasciculatus_M_contig81_17865_1) or (E_fasciculatus_M_contig69_16437_1) | -
RXN-13445 | a reduced two electron carrier + (2E,7Z,10Z,13Z,16Z,19Z)-docosahexaenoyl-CoA => (7Z,10Z,13Z,16Z,19Z)-docosapentaenoyl-CoA + an oxidized electron carrier | cytosol | - | (E_fasciculatus_M_contig1_402_1) or (E_fasciculatus_M_contig6_15274_1) | -
RXN-16129 | (9Z,12Z,15Z,18Z,21Z)-3-oxotetracosapentaenoyl-CoA + NADPH + H+ => (3R,9Z,12Z,15Z,18Z,21Z)-3-hydroxytetracosapentaenoyl-CoA + NADP+ | cytosol | - | (E_fasciculatus_M_contig3_9810_1) or (E_fasciculatus_M_contig131_2858_1) | -
RXN-16130 | (3R,9Z,12Z,15Z,18Z,21Z)-3-hydroxytetracosapentaenoyl-CoA => (2E,9Z,12Z,15Z,18Z,21Z)-tetracosahexaenoyl-CoA + H2O | cytosol | - | (E_fasciculatus_M_contig42_12891_1) or (E_fasciculatus_M_contig81_17863_1 and E_fasciculatus_M_contig81_17865_1) or (E_fasciculatus_M_contig69_16437_1) | -
RXN-16131 | (2E,9Z,12Z,15Z,18Z,21Z)-tetracosahexaenoyl-CoA + NADPH + H+ => (9Z,12Z,15Z,18Z,21Z)-tetracosapentaenoyl-CoA + NADP+ | cytosol | - | (E_fasciculatus_M_contig1_402_1) or (E_fasciculatus_M_contig6_15274_1) | -
RXN-16132 | (9Z,12Z,15Z,18Z,21Z)-tetracosapentaenoyl-CoA + dioxygen + 2 a ferrocytochrome b5 + 2 H+ => (6Z,9Z,12Z,15Z,18Z,21Z)-tetracosahexaenoyl-CoA + 2 H2O + 2 a ferricytochrome b5 | cytosol | - | E_fasciculatus_M_contig234_7861_1 | -
RXN-16134 | (6Z,9Z,12Z,15Z,18Z,21Z)-tetracosahexaenoyl-CoA + dioxygen => (2E,6Z,9Z,12Z,15Z,18Z,21Z)-tetracosaheptaenoyl-CoA + hydrogen peroxide | cytosol | - | (E_fasciculatus_M_contig84_18042_1) or (E_fasciculatus_M_contig8_17513_1) or (E_fasciculatus_M_contig8_17521_1) or (E_fasciculatus_M_contig45_13315_1) | -
RXN-16135 | (2E,6Z,9Z,12Z,15Z,18Z,21Z)-tetracosaheptaenoyl-CoA + H2O => (3S,6Z,9Z,12Z,15Z,18Z,21Z)-3-hydroxytetracosahexaenoyl-CoA | cytosol | - | (E_fasciculatus_M_contig169_4888_1) or (E_fasciculatus_M_contig26_8655_1) or (E_fasciculatus_M_contig253_8487_1) or (E_fasciculatus_M_contig123_2286_1) or (E_fasciculatus_M_contig208_6861_1) or (E_fasciculatus_M_contig155_4206_1) or (E_fasciculatus_M_contig109_1246_1) or (E_fasciculatus_M_contig7_16531_1) or (E_fasciculatus_M_contig15_3868_1) or (E_fasciculatus_M_contig2_6375_1) or (E_fasciculatus_M_contig1_456_1) or (E_fasciculatus_M_contig293_9697_1) or (E_fasciculatus_M_contig169_4888_1 and E_fasciculatus_M_contig109_1246_1) or (E_fasciculatus_M_contig67_16220_1) or (E_fasciculatus_M_contig36_11493_1 and E_fasciculatus_M_contig36_11492_1) or (E_fasciculatus_M_contig112_1570_1) or (E_fasciculatus_M_contig41_12750_1) | -
rxn07727 | (6Z,9Z,12Z,15Z,18Z,21Z)-3-oxotetracosahexaenoyl-CoA + CoA => (4Z,7Z,10Z,13Z,16Z,19Z)-docosahexaenoyl-CoA + acetyl-CoA | cytosol | - | (E_fasciculatus_M_contig123_2286_1) or (E_fasciculatus_M_contig8_17513_1) or (E_fasciculatus_M_contig253_8487_1) or (E_fasciculatus_M_contig2_6427_1) or (E_fasciculatus_M_contig171_5097_1) | -

Genes: E_fasciculatus_M_contig131_2858_1, E_fasciculatus_M_contig3_9810_1, E_fasciculatus_M_contig42_12891_1, E_fasciculatus_M_contig81_17863_1, E_fasciculatus_M_contig81_17865_1, E_fasciculatus_M_contig69_16437_1, E_fasciculatus_M_contig1_402_1, E_fasciculatus_M_contig6_15274_1, E_fasciculatus_M_contig234_7861_1, E_fasciculatus_M_contig84_18042_1, E_fasciculatus_M_contig8_17513_1, E_fasciculatus_M_contig8_17521_1, E_fasciculatus_M_contig45_13315_1, E_fasciculatus_M_contig169_4888_1, E_fasciculatus_M_contig26_8655_1, E_fasciculatus_M_contig253_8487_1, E_fasciculatus_M_contig123_2286_1, E_fasciculatus_M_contig208_6861_1, E_fasciculatus_M_contig155_4206_1, E_fasciculatus_M_contig109_1246_1, E_fasciculatus_M_contig7_16531_1, E_fasciculatus_M_contig15_3868_1, E_fasciculatus_M_contig2_6375_1, E_fasciculatus_M_contig1_456_1, E_fasciculatus_M_contig293_9697_1, E_fasciculatus_M_contig67_16220_1, E_fasciculatus_M_contig36_11493_1, E_fasciculatus_M_contig36_11492_1, E_fasciculatus_M_contig112_1570_1, E_fasciculatus_M_contig41_12750_1, E_fasciculatus_M_contig2_6427_1, E_fasciculatus_M_contig171_5097_1